# Chromatin organisation > nucleosome remodeling > other chromatin remodeling activities > SSO1653-like group > chromatin remodeling factor (Mot1)

Organism: Ananas comosus
Source: MapMan bin assignment (PLAZA 5.0)

Genes assigned to this bin (1):
- Aco011624

Identifier: 12.4.8.2.2
Parent bin: Chromatin organisation > nucleosome remodeling > other chromatin remodeling activities > SSO1653-like group
